# Glycerolipid metabolism - Phycicoccus sp. HDW14
KEGG pathway phw00561
Organism: Phycicoccus sp. HDW14 (Prokaryotes > Bacteria > Actinomycetota > Phycicoccus)
Derived from the reference map by orthology, which does not show that the pathway is active here.
Class: Metabolism > Lipid metabolism

Reactions
  1-Acyl-sn-glycerol 3-phosphate => Phosphatidate. Phosphatidate + CoA <=> 1-Acyl-sn-glycerol 3-phosphate + Acyl-CoA (R02241, EC 2.3.1.51). Catalysed by 1-acyl-sn-glycerol-3-phosphate acyltransferase: G7075_05360.
  1,2-Diacyl-sn-glycerol => Triacylglycerol. Triacylglycerol + CoA <=> 1,2-Diacyl-sn-glycerol + Acyl-CoA (R02251, EC 2.3.1.20). Catalysed by wax synthase / diacylglycerol O-acyltransferase: G7075_17650.
  sn-Glycerol 3-phosphate => Glycerol. sn-Glycerol 3-phosphate + H2O <=> Glycerol + Orthophosphate (R00841, EC 3.1.3.21). Catalysed by glycerol-1-phosphatase: G7075_07815.
  Glycerol => sn-Glycerol 3-phosphate. ATP + Glycerol <=> ADP + sn-Glycerol 3-phosphate (R00847, EC 2.7.1.30). Catalysed by glycerol kinase: glpK (G7075_01965).
  Acyl phosphate + sn-Glycerol 3-phosphate => 1-Acyl-sn-glycerol 3-phosphate. Acyl phosphate + sn-Glycerol 3-phosphate <=> 1-Acyl-sn-glycerol 3-phosphate + Orthophosphate (R12241, EC 2.3.1.275). Catalysed by acyl phosphate:glycerol-3-phosphate acyltransferase: G7075_04200.
  Digalactosyl-diacylglycerol => 1,2-Diacyl-3-beta-D-galactosyl-sn-glycerol. Digalactosyl-diacylglycerol + H2O <=> 1,2-Diacyl-3-beta-D-galactosyl-sn-glycerol + D-Galactose (R04470, EC 3.2.1.22). Catalysed by alpha-galactosidase: G7075_15610.
  D-Glycerate => 2-Phospho-D-glycerate. D-Glycerate + ATP <=> 2-Phospho-D-glycerate + ADP (R08572, EC 2.7.1.165). Catalysed by glycerate 2-kinase: G7075_05205, G7075_12805.
  Glycerol <=> D-Glyceraldehyde. Glycerol + NADP+ <=> D-Glyceraldehyde + NADPH + H+ (R01041, EC 1.1.1.2). Catalysed by alcohol dehydrogenase (NADP+): G7075_02175.
